One subsystem of AGORA2 Lactobacillus suebicus DSM 5007 KCTC 3549, a genome-scale metabolic model of Lactobacillus suebicus DSM 5007 KCTC 3549, version 2.01: 13 reactions and 16 genes.
Reactions are grouped by the subsystem they have in other AGORA2 strains.

1. aspartate kinase, irreversible
   L-aspartate + ATP → 4-Phospho-L-aspartate + ADP  (cytoplasm)
   Genes: GSK_RS09845

2. aspartate-semialdehyde dehydrogenase, EC 1.2.1.11
   L-Aspartate 4-semialdehyde + NADP+ + phosphate ⇌ 4-Phospho-L-aspartate + H+ + NADPH  (cytoplasm)
   Genes: GSK_RS03010 or GSK_RS08635
   MetaNetX MNXR832

3. Glycine Hydroxymethyltransferase, Reversible, EC 2.1.2.1
   L-serine + 5,6,7,8-Tetrahydrofolate ⇌ Glycine + H2O + 5,10-Methylenetetrahydrofolate  (cytoplasm)
   Genes: GSK_RS10120
   Rhea 15484; KEGG R00945; MetaNetX MNXR100142

4. glycerate dehydrogenase, EC 1.1.1.29
   H+ + 3-hydroxypyruvate + NADH ⇌ D-glycerate + NAD+  (cytoplasm)
   Genes: GSK_RS00845
   MetaNetX MNXR2769

5. Glycerate dehydrogenase (NADP), EC 1.1.1.79, 1.1.1.81
   H+ + 3-hydroxypyruvate + NADPH ⇌ D-glycerate + NADP+  (cytoplasm)
   Genes: GSK_RS00845
   MetaNetX MNXR3016

6. homoserine dehydrogenase (NADH), EC 1.1.1.3
   L-homoserine + NAD+ ⇌ L-Aspartate 4-semialdehyde + H+ + NADH  (cytoplasm)
   Genes: GSK_RS03170
   MetaNetX MNXR3044

7. homoserine dehydrogenase (NADPH), EC 1.1.1.3
   L-homoserine + NADP+ ⇌ L-Aspartate 4-semialdehyde + H+ + NADPH  (cytoplasm)
   Genes: GSK_RS03170
   MetaNetX MNXR3045

8. homoserine kinase, EC 2.7.1.39
   ATP + L-homoserine → ADP + H+ + O-phosphonato-L-homoserine(2-)  (cytoplasm)
   Genes: GSK_RS03165
   Rhea 13988; KEGG R01771; MetaNetX MNXR100737

9. Threonine Synthase, EC 4.2.3.1
   H2O + O-phosphonato-L-homoserine(2-) → phosphate + L-threonine  (cytoplasm)
   Genes: GSK_RS03175
   KEGG R01466; MetaNetX MNXR104846

10. L-Threonine Deaminase, EC 4.3.1.19
   L-threonine → 2-Oxobutanoate + Ammonium  (cytoplasm)
   Genes: GSK_RS02735
   KEGG R00996; MetaNetX MNXR104714

11. 3-Phospho-D-glycerateNAD+ 2-oxidoreductase, EC 1.1.1.95
   3-Phospho-D-glycerate + NAD+ ⇌ 3-phosphonatooxypyruvate(3-) + H+ + NADH  (cytoplasm)
   Genes: GSK_RS02795 or GSK_RS00695 or GSK_RS02490 or GSK_RS02430 or GSK_RS03075
   MetaNetX MNXR4184

12. Phosphoserine Transaminase, EC 2.6.1.52
   3-phosphonatooxypyruvate(3-) + L-glutamate → 2-Oxoglutarate + O-Phospho-L-serine  (cytoplasm)
   Genes: GSK_RS03070
   Rhea 14332; KEGG R04173; MetaNetX MNXR103225

13. d_Serine deaminase, EC 4.3.1.18
   D-serine → Ammonium + Pyruvate  (cytoplasm)
   Genes: GSK_RS09090
   MetaNetX MNXR84189

Subsystem: Glycine, serine, alanine, and threonine metabolism